# alpha-Linolenic acid metabolism - Chryseobacterium taklimakanense
KEGG pathway ctak00592
Organism: Chryseobacterium taklimakanense (Prokaryotes > Bacteria > Bacteroidota > Chryseobacterium)
The steps and any description are KEGG's general ones. This genome's genes are matched to them by orthology.
Class: Metabolism > Lipid metabolism

Reactions:
  3-Oxo-OPC8-CoA => OPC6-CoA. OPC6-CoA + Acetyl-CoA <=> CoA + 3-Oxo-OPC8-CoA (R07891, EC 2.3.1.16). Catalysed by acetyl-CoA acyltransferase: fadA (4412677_00325).
  3-Oxo-OPC6-CoA => OPC4-CoA. OPC4-CoA + Acetyl-CoA <=> CoA + 3-Oxo-OPC6-CoA (R07895, EC 2.3.1.16). Catalysed by acetyl-CoA acyltransferase: fadA.
  3-Oxo-OPC4-CoA => (+)-7-Isojasmonic acid CoA. (+)-7-Isojasmonic acid CoA + Acetyl-CoA <=> CoA + 3-Oxo-OPC4-CoA (R07899, EC 2.3.1.16). Catalysed by acetyl-CoA acyltransferase: fadA.
